# D-Amino acid metabolism - Woeseia oceani
KEGG pathway woc00470
Organism: Woeseia oceani (Prokaryotes > Bacteria > other Gammaproteobacteria > Woeseia)
Projected from a reference pathway through KEGG orthologs, so not all of it need apply to this organism.
Class: Metabolism > Metabolism of other amino acids

## Hydroxyproline degradation, trans-4-hydroxy-L-proline => 2-oxoglutarate (module M00948, partly present)
1. Hydroxyproline <=> cis-4-Hydroxy-D-proline (R03296, EC 5.1.1.8). Catalysed by 4-hydroxyproline epimerase: BA177_11560.
2. cis-4-Hydroxy-D-proline => 1-Pyrroline-4-hydroxy-2-carboxylate. cis-4-Hydroxy-D-proline + Acceptor <=> 1-Pyrroline-4-hydroxy-2-carboxylate + Reduced acceptor (R11428, EC 1.5.99.-). Catalysed by D-hydroxyproline dehydrogenase: BA177_11565.
3. 1-Pyrroline-4-hydroxy-2-carboxylate => 2,5-Dioxopentanoate. Reaction R02280. No gene is listed for this step.
4. 2,5-Dioxopentanoate => 2-Oxoglutarate. Reaction R00264. No gene is listed for this step.

## Further reactions
- cis-4-Hydroxy-D-proline => 1-Pyrroline-4-hydroxy-2-carboxylate. cis-4-Hydroxy-D-proline + Oxygen <=> 1-Pyrroline-4-hydroxy-2-carboxylate + Hydrogen peroxide (R04221, EC 1.4.3.3). Catalysed by D-amino-acid oxidase: BA177_13365.
- D-Ornithine => 5-Amino-2-oxopentanoic acid. D-Ornithine + H2O + Oxygen <=> 5-Amino-2-oxopentanoic acid + Ammonia + Hydrogen peroxide (R02457, EC 1.4.3.3). Catalysed by D-amino-acid oxidase: BA177_13365.
- D-Arginine => 5-Guanidino-2-oxopentanoate. D-Arginine + H2O + Oxygen <=> 5-Guanidino-2-oxopentanoate + Ammonia + Hydrogen peroxide (R02923, EC 1.4.3.3). Catalysed by D-amino-acid oxidase: BA177_13365.
- L-Alanine <=> D-Alanine (R00401, EC 5.1.1.1). Catalysed by alanine racemase: BA177_10725.
- D-Alanine => D-Alanyl-D-alanine. ATP + 2 D-Alanine <=> ADP + Orthophosphate + D-Alanyl-D-alanine (R01150, EC 6.3.2.4). Catalysed by D-alanine-D-alanine ligase: BA177_01545, BA177_14145.
- L-Aspartate <=> D-Aspartate (R00491, EC 5.1.1.13). Catalysed by aspartate racemase: BA177_17575, BA177_13355, BA177_16495.
- D-Glutamate => UDP-N-acetylmuramoyl-L-alanyl-D-glutamate. ATP + UDP-N-acetylmuramoyl-L-alanine + D-Glutamate <=> ADP + Orthophosphate + UDP-N-acetylmuramoyl-L-alanyl-D-glutamate (R02783, EC 6.3.2.9). Catalysed by UDP-N-acetylmuramoylalanine--D-glutamate ligase: BA177_14170.
- D-Glutamate => N-Acetyl-D-glutamate. D-Glutamate + Acetyl-CoA <=> N-Acetyl-D-glutamate + CoA (R13096, EC 2.3.1.-). Catalysed by D-glutamate N-acetyltransferase: BA177_04420, BA177_11485.
- N-Acetyl-D-glutamate <=> N-Acetyl-L-glutamate (R13097, EC 5.1.1.25). Catalysed by L-Ala-D/L-Glu epimerase / N-acetyl-D-glutamate racemase: BA177_11480, BA177_04415, BA177_16770.
- D-Serine <=> Pyruvate. D-Serine <=> Pyruvate + Ammonia (R00221, EC 4.3.1.18). Catalysed by D-serine dehydratase: BA177_03965, BA177_16555.
- D-Phenylalanine => Phenylpyruvate. D-Phenylalanine + H2O + Quinone <=> Phenylpyruvate + Ammonia + Hydroquinone (R01374, EC 1.4.5.1). Catalysed by D-amino-acid dehydrogenase: BA177_02665, BA177_06245.
- D-Cysteine => Pyruvate. D-Cysteine + H2O <=> Hydrogen sulfide + Ammonia + Pyruvate (R01874, EC 4.4.1.15). Catalysed by D-cysteine desulfhydrase: BA177_15095.
- D-Proline => 1-Pyrroline-2-carboxylate. D-Proline + Oxygen <=> 1-Pyrroline-2-carboxylate + Hydrogen peroxide (R02894, EC 1.4.3.3). Catalysed by D-amino-acid oxidase: BA177_13365.
- LL-2,6-Diaminoheptanedioate <=> meso-2,6-Diaminoheptanedioate (R02735, EC 5.1.1.7). Catalysed by diaminopimelate epimerase: BA177_15825.
- meso-2,6-Diaminoheptanedioate => L-Lysine. meso-2,6-Diaminoheptanedioate <=> L-Lysine + CO2 (R00451, EC 4.1.1.20). Catalysed by bifunctional diaminopimelate decarboxylase / aspartate kinase: BA177_09725.
